Path2Models BMID000000141403: Amino sugar and nucleotide sugar metabolism
Organism: Burkholderia ambifaria (strain MC40-6)
38 reactions and 75 genes.
The model assigns no subsystems; reactions are grouped by the KEGG pathway of their KEGG reaction, so a group may be only a fragment of its pathway. Arrows are two-way because the pipeline did not curate directions.

- H2O + GDP-4-dehydro-6-deoxy-alpha-D-mannose(2-) ⇌ GDP-alpha-D-mannose in the intracellular. GDP-mannose 4,6-hydro-lyase (GDP-4-dehydro-6-deoxy-D-mannose-forming) (EC 4.2.1.47), encoded by BamMC406_0770 or BamMC406_3863 or MetaCyc_GH38_3939_MONOMER or MetaCyc_GH38_793_MONOMER.
- H(+) + GTP + alpha-D-mannose 1-phosphate(2-) ⇌ diphosphate(3-) + GDP-alpha-D-mannose in the intracellular. GTP:alpha-D-mannose-1-phosphate guanylyltransferase (EC 2.7.7.13), encoded by BamMC406_0765 or BamMC406_1129 or BamMC406_3722 or BamMC406_4104.
- H(+) + GDP-alpha-D-mannose + phosphate ⇌ H(+) + GDP(2-) + alpha-D-mannose 1-phosphate(2-) in the intracellular. GDP:D-mannose-1-phosphate guanylyltransferase (EC 2.7.7.22), encoded by BamMC406_0765 or BamMC406_1129 or BamMC406_3722 or BamMC406_4104 or MetaCyc_GH38_3797_MONOMER or MetaCyc_GH38_4181_MONOMER or MetaCyc_GH38_788_MONOMER or MetaCyc_GH38_1166_MONOMER.
- alpha-D-mannose 1-phosphate(2-) ⇌ D-mannopyranose 6-phosphate(2-) in the intracellular. D-mannose 6-phosphate 1,6-phosphomutase (EC 5.4.2.8), encoded by BamMC406_0783 or MetaCyc_GH38_806_MONOMER.
- beta-D-fructofuranose 6-phosphate(2-) ⇌ D-mannopyranose 6-phosphate(2-) in the intracellular. D-mannose-6-phosphate aldose-ketose-isomerase (EC 5.3.1.8), encoded by BamMC406_1129 or BamMC406_3722 or BamMC406_4104 or BamMC406_5379.
- H(+) + diphosphate(3-) + UDP-D-glucose(2-) ⇌ H(+) + UTP (3-) + alpha-D-glucose 1-phosphate(2-) in the intracellular. UTP:alpha-D-glucose-1-phosphate uridylyltransferase (EC 2.7.7.9), encoded by BamMC406_1359 or BamMC406_3870 or BamMC406_5920 or MetaCyc_GH38_6008_MONOMER or MetaCyc_GH38_3946_MONOMER or MetaCyc_GH38_1397_MONOMER.
- alpha-D-glucose 6-phosphate(2-) ⇌ alpha-D-glucose 1-phosphate(2-) in the intracellular. alpha-D-Glucose 1-phosphate 1,6-phosphomutase (EC 5.4.2.10, 5.4.2.2, 5.4.2.5, 5.4.2.6, 5.4.2.8), encoded by BamMC406_0783 or MetaCyc_GH38_806_MONOMER.
- H(+) + diphosphate(3-) + CDP-D-glucose(2-) ⇌ H(+) + CTP(3-) + alpha-D-glucose 1-phosphate(2-) in the intracellular. CTP:alpha-D-glucose-1-phosphate cytidylyltransferase (EC 2.7.7.33), encoded by BamMC406_2292 or MetaCyc_GH38_2360_MONOMER.
- alpha-D-galactose 1-phosphate(2-) + UDP-D-glucose(2-) ⇌ alpha-D-glucose 1-phosphate(2-) + UDP-alpha-D-galactose in the intracellular. UDP-glucose:alpha-D-galactose-1-phosphate uridylyltransferase (EC 2.7.7.12), no gene assigned.
- UDP-D-glucose(2-) ⇌ UDP-alpha-D-galactose in the intracellular. UDP-glucose 4-epimerase (EC 5.1.3.2), encoded by BamMC406_0774 or BamMC406_0779 or MetaCyc_GH38_802_MONOMER.
- H(+) + diphosphate(3-) + UDP-N-acetyl-alpha-D-glucosamine(2-) ⇌ H(+) + UTP (3-) + N-acetyl-alpha-D-glucosamine 1-phosphate(2-) in the intracellular. UTP:N-acetyl-alpha-D-glucosamine-1-phosphate uridylyltransferase (EC 2.7.7.23), encoded by BamMC406_2891 or MetaCyc_GH38_2963_MONOMER.
- H(+) + CoA + N-acetyl-alpha-D-glucosamine 1-phosphate(2-) ⇌ acetyl-CoA(4-) + alpha-D-glucosamine 1-phosphate(1-) in the intracellular. Acetyl-CoA:D-glucosamine-1-phosphate N-acetyltransferase (EC 2.3.1.157), encoded by BamMC406_2891 or MetaCyc_GH38_2963_MONOMER.
- H(+) + CoA + N-acetyl-D-glucosamine 6-phosphate ⇌ acetyl-CoA(4-) + 2-ammonio-2-deoxy-D-glucopyranose 6-phosphate(1-) in the intracellular. acetyl-CoA:D-glucosamine-6-phosphate N-acetyltransferase (EC 2.3.1.4), encoded by BamMC406_2742.
- L-glutamine zwitterion + beta-D-fructofuranose 6-phosphate(2-) ⇌ 2-ammonio-2-deoxy-D-glucopyranose 6-phosphate(1-) + L-glutamate in the intracellular. L-glutamine:D-fructose-6-phosphate isomerase (deaminating) (EC 2.6.1.16), encoded by BamMC406_2741 or BamMC406_2892 or BamMC406_3394 or BamMC406_3627 or BamMC406_3994 or MetaCyc_GH38_6713_MONOMER or MetaCyc_GH38_3468_MONOMER or MetaCyc_GH38_3702_MONOMER or MetaCyc_GH38_4071_MONOMER or MetaCyc_GH38_2964_MONOMER or MetaCyc_GH38_2813_MONOMER.
- H2O + N-acetyl-D-glucosamine 6-phosphate ⇌ acetate + 2-ammonio-2-deoxy-D-glucopyranose 6-phosphate(1-) in the intracellular. N-Acetyl-D-glucosamine-6-phosphate amidohydrolase (EC 3.5.1.25), encoded by BamMC406_2742 or MetaCyc_GH38_2814_MONOMER.
- H2O + chitin ⇌ acetate + chitosan in the intracellular. Chitin amidohydrolase (EC 3.5.1.41), encoded by MetaCyc_GH38_1927_MONOMER.
- alpha-D-glucosamine 1-phosphate(1-) ⇌ 2-ammonio-2-deoxy-D-glucopyranose 6-phosphate(1-) in the intracellular. D-Glucosamine 1-phosphate 1,6-phosphomutase (EC 5.4.2.10, 5.4.2.2), encoded by BamMC406_1188 or MetaCyc_GH38_1225_MONOMER.
- H2O + 2-ammonio-2-deoxy-D-glucopyranose 6-phosphate(1-) ⇌ NH4(+) + beta-D-fructofuranose 6-phosphate(2-) in the intracellular. D-glucosamine-6-phosphate aminohydrolase (ketol isomerizing) (EC 3.5.99.6), encoded by BamMC406_2741 or BamMC406_2892 or BamMC406_3394 or BamMC406_3627 or BamMC406_3994.
- beta-D-fructofuranose 6-phosphate(2-) ⇌ alpha-D-glucose 6-phosphate(2-) in the intracellular. alpha-D-Glucose 6-phosphate ketol-isomerase (EC 5.3.1.9), encoded by BamMC406_1835 or MetaCyc_GH38_1881_MONOMER.
- H(+) + alpha-D-glucose 6-phosphate(2-) + ADP ⇌ ATP + alpha-D-glucose in the intracellular. ATP:alpha-D-glucose 6-phosphotransferase (EC 2.7.1.1, 2.7.1.2), encoded by BamMC406_0837.
- an oligophosphate + alpha-D-glucose ⇌ an oligophosphate + alpha-D-glucose 6-phosphate(2-) in the intracellular. Polyphosphate:D-glucose 6-phosphotransferase (EC 2.7.1.63), encoded by BamMC406_0837.
- H(+) + ADP + beta-D-fructofuranose 6-phosphate(2-) ⇌ beta-D-fructofuranose + ATP in the intracellular. ATP:D-fructose 6-phosphotransferase (EC 2.7.1.1, 2.7.1.4), encoded by BamMC406_1462 or BamMC406_2513 or BamMC406_2884.
- H2O + UDP-N-acetyl-alpha-D-glucosamine(2-) ⇌ H(+) + UDP + N-acetyl-alpha-D-mannosamine in the intracellular. UDP-N-acetyl-D-glucosamine 2-epimerase (EC 3.2.1.-, 3.2.1.183, 5.1.3.14), encoded by BamMC406_3620 or BamMC406_3695.
- UDP-4-deoxy-4-formamido-beta-L-arabinose + ditrans,octacis-undecaprenyl phosphate ⇌ 4-deoxy-4-formamido-alpha-L-arabinopyranosyl di-trans,octa-cis-undecaprenyl phosphate + UDP in the intracellular. UDP-4-deoxy-4-formamido-L-arabinose:undecaprenyl-phosphate 4-deoxy-4-formamido-L-arabinosyltransferase (EC 2.4.2.-, 2.7.8.30, 2.7.8.-), encoded by BamMC406_1770.
- UDP-N-acetyl-alpha-D-glucosamine(2-) ⇌ UDP-N-acetyl-alpha-D-mannosamine in the intracellular. UDP-N-acetyl-D-glucosamine 2-epimerase (EC 5.1.3.14), encoded by BamMC406_3620 or BamMC406_3695 or MetaCyc_GH38_3695_MONOMER or MetaCyc_GH38_3770_MONOMER.
- H2O + 2 NAD(+) + UDP-N-acetyl-alpha-D-mannosamine ⇌ 3 H(+) + 2 NADH(2-) + UDP-N-acetyl-alpha-D-mannosaminouronate in the intracellular. UDP-N-acetyl-D-mannosamine:NAD+ 1-oxidoreductase (EC 1.1.1.336), encoded by BamMC406_3696.
- H2O + UDP-D-glucose(2-) + 2 NAD(+) ⇌ 3 H(+) + 2 NADH(2-) + UDP-alpha-D-glucuronate(3-) in the intracellular. UDP-glucose:NAD+ 6-oxidoreductase (EC 1.1.1.22), encoded by BamMC406_0931 or BamMC406_3724 or MetaCyc_GH38_3799_MONOMER or MetaCyc_GH38_962_MONOMER.
- H(+) + NADH(2-) + UDP-N-acetyl-3-O-(1-carboxylatovinyl)-alpha-D-glucosamine ⇌ UDP-N-acetyl-alpha-D-muramate + NAD(+) in the intracellular. UDP-N-acetylmuramate:NADP+ oxidoreductase (EC 1.1.1.158), encoded by BamMC406_2473.
- H(+) + NADH(2-) + CDP-4-dehydro-6-deoxy-D-glucose(2-) ⇌ CDP-4-dehydro-3,6-dideoxy-D-glucose(2-) + H2O + NAD(+) in the intracellular. CDP-4-dehydro-3,6-dideoxy-D-glucose:NAD+ 3-oxydoreductase (EC 1.17.1.1), encoded by BamMC406_2290 or BamMC406_2408.
- H(+) + CDP-4-dehydro-6-deoxy-D-glucose(2-) + NADPH ⇌ CDP-4-dehydro-3,6-dideoxy-D-glucose(2-) + H2O + NADP(+) in the intracellular. CDP-4-dehydro-3,6-dideoxy-D-glucose:NADP+ 3-oxydoreductase (EC 1.17.1.1), encoded by BamMC406_2290 or BamMC406_2408.
- H(+) + UDP-N-acetyl-3-O-(1-carboxylatovinyl)-alpha-D-glucosamine + NADPH ⇌ NADP(+) + UDP-N-acetyl-alpha-D-muramate in the intracellular. UDP-N-acetylmuramate:NADP+ oxidoreductase (EC 1.1.1.158), encoded by BamMC406_2473 or MetaCyc_GH38_2543_MONOMER.
- UDP-N-acetyl-alpha-D-glucosamine(2-) + phosphoenolpyruvate ⇌ UDP-N-acetyl-3-O-(1-carboxylatovinyl)-alpha-D-glucosamine + phosphate in the intracellular. Phosphoenolpyruvate:UDP-N-acetyl-D-glucosamine 1-carboxyvinyl-transferase (EC 2.5.1.7), encoded by BamMC406_0350 or BamMC406_4272 or MetaCyc_GH38_365_MONOMER.
- N,N'-diacetylchitobiose + H2O ⇌ 2 N-acetyl-D-glucosamine in the intracellular. chitobiose N-acetylglucosaminohydrolase (EC 3.2.1.52), encoded by BamMC406_1019 or BamMC406_2738 or MetaCyc_GH38_1052_MONOMER or MetaCyc_GH38_2810_MONOMER.
- H2O + chitin ⇌ N-acetyl-D-glucosamine + chitin in the intracellular. D-Mannitol:NAD+ 2-oxidoreductase (EC 3.2.1.14), encoded by BamMC406_1588.
- H2O + chitin ⇌ N-acetyl-D-glucosaminide + chitin in the intracellular. [1,4-(N-Acetyl-beta-D-glucosaminyl)]n glycanohydrolase (EC 3.2.1.14), encoded by BamMC406_1588.
- 2 H(+) + N-acetyl-D-glucosamine 6-phosphate + Protein histidine ⇌ N-acetyl-D-glucosamine + Protein N(pi)-phospho-L-histidine in the intracellular. Protein-N(pai)-phosphohistidine:sugar N(pai)-phosphotransferase (EC 2.7.1.69), encoded by BamMC406_2739.
- CDP-4-dehydro-6-deoxy-D-glucose(2-) + H2O ⇌ CDP-D-glucose(2-) in the intracellular. CDPglucose 4,6-hydro-lyase (EC 4.2.1.45), encoded by BamMC406_2291 or MetaCyc_GH38_2359_MONOMER.
- (R)-lactate + N-acetyl-D-glucosamine 6-phosphate ⇌ N-acetyl-beta-muramate 6-phosphate + H2O in the intracellular. N-acetylmuramate 6-phosphate hydro-lyase (N-acetyl-D-glucosamine 6-phosphate forming) (EC 4.2.1.126), no gene assigned.

Genes: BamMC406_1835, MetaCyc_GH38_1881_MONOMER, BamMC406_0783, MetaCyc_GH38_806_MONOMER, BamMC406_0837, BamMC406_1359, BamMC406_3870, BamMC406_5920, MetaCyc_GH38_6008_MONOMER, MetaCyc_GH38_3946_MONOMER, MetaCyc_GH38_1397_MONOMER, BamMC406_0931, BamMC406_3724, MetaCyc_GH38_3799_MONOMER, MetaCyc_GH38_962_MONOMER, BamMC406_1462, BamMC406_2513, BamMC406_2884, BamMC406_1129, BamMC406_3722, BamMC406_4104, BamMC406_5379, BamMC406_0770, BamMC406_3863, MetaCyc_GH38_3939_MONOMER, MetaCyc_GH38_793_MONOMER, BamMC406_0765, BamMC406_0774, BamMC406_0779, MetaCyc_GH38_802_MONOMER, BamMC406_2741, BamMC406_2892, BamMC406_3394, BamMC406_3627, BamMC406_3994, MetaCyc_GH38_6713_MONOMER, MetaCyc_GH38_3468_MONOMER, MetaCyc_GH38_3702_MONOMER, MetaCyc_GH38_4071_MONOMER, MetaCyc_GH38_2964_MONOMER, MetaCyc_GH38_2813_MONOMER, BamMC406_2292, MetaCyc_GH38_2360_MONOMER, BamMC406_2891, MetaCyc_GH38_2963_MONOMER, BamMC406_3620, BamMC406_3695, BamMC406_2742, MetaCyc_GH38_2814_MONOMER, BamMC406_1188, MetaCyc_GH38_1225_MONOMER, BamMC406_1770, MetaCyc_GH38_3695_MONOMER, MetaCyc_GH38_3770_MONOMER, BamMC406_3696, BamMC406_0350, BamMC406_4272, MetaCyc_GH38_365_MONOMER, BamMC406_2473, MetaCyc_GH38_2543_MONOMER, BamMC406_1019, BamMC406_2738, MetaCyc_GH38_1052_MONOMER, MetaCyc_GH38_2810_MONOMER, BamMC406_1588, BamMC406_2739, BamMC406_2291, MetaCyc_GH38_2359_MONOMER, BamMC406_2290, BamMC406_2408, MetaCyc_GH38_3797_MONOMER, MetaCyc_GH38_4181_MONOMER, MetaCyc_GH38_788_MONOMER, MetaCyc_GH38_1166_MONOMER, MetaCyc_GH38_1927_MONOMER